Pyrimidine salvage in Candidatus Methylospira mobilis Shm1

Genome GCF_009498235.1 (Gammaproteobacteria); 4 of 11 orthologous groups present.

- SsnA, Cytosine deaminase (COG0402; EC 3.5.4.1): F6R98_RS14600 (WP_153249676.1, 442 aa)
- PyrR, Uracil phosphoribosyltransferase (COG2065; EC 2.4.2.9): F6R98_RS06765 (WP_153248340.1, 182 aa)
- NrdB, Ribonucleotide reductase beta subunit (COG0208; EC 1.17.4.1): F6R98_RS08340 (WP_153248620.1, 413 aa)
- NrdA, Ribonucleotide reductase alpha subunit (COG0209; EC 1.17.4.1): F6R98_RS08325 (WP_153248617.1, 957 aa)
Not found in this genome: Cdd (COG0295), Upp (COG0035), Udk (COG0572), DeoA (COG0213), Tdk (COG1435), Udp (COG2820), URH1 (COG1957)
